Organism: Actinomyces respiraculi. Proteins placed by automatic annotation (unreviewed entries).

Sub-pathway: L-leucine from 3-methyl-2-oxobutanoate
Step 1 of 4: 2-isopropylmalate synthase (EC 2.3.3.13). Genes: leuA (ID810_07165, A0A7T0PUV3)
  3-methyl-2-oxobutanoate + acetyl-CoA + H2O = (2S)-2-isopropylmalate + CoA + H(+) [RHEA:21524]
Step 2 of 4: 3-isopropylmalate dehydratase (EC 4.2.1.33). Genes: leuD (ID810_08055, A0A7T0LJB8), leuC (ID810_08060, A0A7T0LK98)
  (2R,3S)-3-isopropylmalate = (2S)-2-isopropylmalate [RHEA:32287]
Step 3 of 4: 3-isopropylmalate dehydrogenase (EC 1.1.1.85). Genes: leuB (ID810_03720, A0A7T0LMB3)
  (2R,3S)-3-isopropylmalate + NAD(+) = 4-methyl-2-oxopentanoate + CO2 + NADH [RHEA:32271]
Step 4 of 4: branched-chain-amino-acid transaminase (EC 2.6.1.42). Genes: ID810_03735 (A0A7T0LLM8)
  L-valine + 2-oxoglutarate = 3-methyl-2-oxobutanoate + L-glutamate [RHEA:24813]
  L-isoleucine + 2-oxoglutarate = (S)-3-methyl-2-oxopentanoate + L-glutamate [RHEA:24801]
  L-leucine + 2-oxoglutarate = 4-methyl-2-oxopentanoate + L-glutamate [RHEA:18321]

Pathway: L-leucine biosynthesis (amino-acid biosynthesis) in Actinomyces respiraculi.
